Chorismate biosynthesis in Bifidobacterium merycicum

Class: Metabolic intermediate biosynthesis. Proteins placed by automatic annotation (unreviewed entries).

Sub-pathway: chorismate from D-erythrose 4-phosphate and phosphoenolpyruvate
Step 1 of 7: 3-deoxy-7-phosphoheptulonate synthase (EC 2.5.1.54). Genes: BMERY_1805 (A0A087BEH5), BMERY_1526 (A0A087BJH8)
  D-erythrose 4-phosphate + phosphoenolpyruvate + H2O = 7-phospho-2-dehydro-3-deoxy-D-arabino-heptonate + phosphate [RHEA:14717]
Step 2 of 7: 3-dehydroquinate synthase (EC 4.2.3.4); shikimate kinase (EC 2.7.1.71). Genes: aroK (BMERY_0768, A0A087BGY4)
  7-phospho-2-dehydro-3-deoxy-D-arabino-heptonate = 3-dehydroquinate + phosphate [RHEA:21968]
  shikimate + ATP = 3-phosphoshikimate + ADP + H(+) [RHEA:13121]
Step 3 of 7: 3-dehydroquinate dehydratase (EC 4.2.1.10). Genes: aroQ (BMERY_0767, A0A087BGY3)
  3-dehydroquinate = 3-dehydroshikimate + H2O [RHEA:21096]
Step 6 of 7: 3-phosphoshikimate 1-carboxyvinyltransferase (EC 2.5.1.19). Genes: aroA (BMERY_1236, A0A087BL06)
  3-phosphoshikimate + phosphoenolpyruvate = 5-O-(1-carboxyvinyl)-3-phosphoshikimate + phosphate [RHEA:21256]
Step 7 of 7: chorismate synthase (EC 4.2.3.5). Genes: aroC (BMERY_0769, A0A087BGY5)
  5-O-(1-carboxyvinyl)-3-phosphoshikimate = chorismate + phosphate [RHEA:21020]
